Cellulose degradation in Candidozyma pseudohaemuli

Class: Glycan metabolism. Proteins placed by automatic annotation (unreviewed entries).

Other members. Genes: C7M61_001227 (A0A2P7Z016)
